Organism: Solanum lycopersicum
Source: MapMan bin assignment (MapMan store resource 539)

Genes assigned to this bin (3):
- LOC101249640 (probable polyamine oxidase 5)
- Solyc12g008850
- LOC101244015 (probable polyamine oxidase 5)

MapMan bin: Polyamine metabolism > polyamine degradation > FAD-dependent polyamine oxidase activities > polyamine oxidase (PAO5)
Identifier: 8.5.2.3
Parent bin: Polyamine metabolism > polyamine degradation > FAD-dependent polyamine oxidase activities
